# LDLRAD2
Organism: Homo sapiens
Evidence: text mining, prediction, high-throughput screens or automatic expansion of pathway diagrams; not curated as such by hand
Identifier: Q5SZI1
Protein name: Low-density lipoprotein receptor class A domain-containing protein 2

Text-mined or predicted regulation:
1. Transcription factors without a cited paper, each regulates transcription of LDLRAD2: CTCF, EGR1, FOS, STAT1 [PAZAR, DoRothEA confidence D]

Intercellular roles and location: receptor, secreted, transmembrane